C5-Branched dibasic acid metabolism - Arcobacter ellisii
KEGG pathway aell00660
Organism: Arcobacter ellisii (Prokaryotes > Bacteria > Campylobacterota > Arcobacter)
Derived from the reference map by orthology, which does not show that the pathway is active here.
Class: Metabolism > Carbohydrate metabolism

[Isoleucine biosynthesis, pyruvate => 2-oxobutanoate (module M00535, partly present)]
Step 1: Pyruvate => (R)-2-Methylmalate. Reaction R07399. No gene is listed for this step.
Step 2: (R)-2-Methylmalate <=> 2-Methylmaleate. (R)-2-Methylmalate <=> 2-Methylmaleate + H2O (R03896, EC 4.2.1.35). Catalysed by 3-isopropylmalate/(R)-2-methylmalate dehydratase large subunit: leuC (AELL_0229); 3-isopropylmalate/(R)-2-methylmalate dehydratase small subunit: leuD (AELL_1733).
Step 3: 2-Methylmaleate <=> D-erythro-3-Methylmalate. 2-Methylmaleate + H2O <=> D-erythro-3-Methylmalate (R03898, EC 4.2.1.35). Catalysed by 3-isopropylmalate/(R)-2-methylmalate dehydratase large subunit: leuC; 3-isopropylmalate/(R)-2-methylmalate dehydratase small subunit: leuD.
Step 4: D-erythro-3-Methylmalate <=> 2-Oxobutanoate. 2-Oxobutanoate + CO2 + NADH + H+ <=> D-erythro-3-Methylmalate + NAD+ (R00994, EC 1.1.1.85). Catalysed by 3-isopropylmalate dehydrogenase: leuB (AELL_1732).

[Further reactions]
Pyruvate => (S)-2-Acetolactate. (S)-2-Acetolactate + CO2 <=> 2 Pyruvate (R00226, EC 2.2.1.6). Catalysed by acetolactate synthase I/II/III large subunit: ilvI (AELL_1407), als (AELL_2787); acetolactate synthase I/III small subunit: ilvH (AELL_1408).
L-threo-3-Methylaspartate <=> L-Glutamate (R00262, EC 5.4.99.1). Catalysed by methylaspartate mutase sigma subunit: gmuS (AELL_1274); methylaspartate mutase epsilon subunit: gmuE (AELL_1273).
L-erythro-3-Methylmalyl-CoA <=> 2-Methylfumaryl-CoA. L-erythro-3-Methylmalyl-CoA <=> 2-Methylfumaryl-CoA + H2O (R05076, EC 4.2.1.148). Catalysed by 2-methylfumaryl-CoA hydratase: AELL_2338.
